IMP biosynthesis via de novo pathway in Mariniphaga anaerophila

Class: Purine metabolism. Proteins placed by automatic annotation (unreviewed entries).

Sub-pathway: IMP from 5-formamido-1-(5-phospho-D-ribosyl)imidazole-4-carboxamide
Step 1 of 1: IMP cyclohydrolase (EC 3.5.4.10); phosphoribosylaminoimidazolecarboxamide formyltransferase (EC 2.1.2.3). Genes: purH (SAMN05444274_11514, A0A1M5FVV9)
  IMP + H2O = 5-formamido-1-(5-phospho-D-ribosyl)imidazole-4-carboxamide [RHEA:18445]
  (6R)-10-formyltetrahydrofolate + 5-amino-1-(5-phospho-beta-D-ribosyl)imidazole-4-carboxamide = 5-formamido-1-(5-phospho-D-ribosyl)imidazole-4-carboxamide + (6S)-5,6,7,8-tetrahydrofolate [RHEA:22192]

Sub-pathway: N(1)-(5-phospho-D-ribosyl)glycinamide from 5-phospho-alpha-D-ribose 1-diphosphate
Step 1 of 2: amidophosphoribosyltransferase (EC 2.4.2.14). Genes: SAMN05444274_107100 (A0A1M5DHJ8)
  5-phospho-beta-D-ribosylamine + L-glutamate + diphosphate = 5-phospho-alpha-D-ribose 1-diphosphate + L-glutamine + H2O [RHEA:14905]
Step 2 of 2: phosphoribosylamine--glycine ligase (EC 6.3.4.13). Genes: purD (SAMN05444274_105173, A0A1M5BJG3)
  5-phospho-beta-D-ribosylamine + glycine + ATP = N(1)-(5-phospho-beta-D-ribosyl)glycinamide + ADP + phosphate + H(+) [RHEA:17453]

Sub-pathway: N(2)-formyl-N(1)-(5-phospho-D-ribosyl)glycinamide from N(1)-(5-phospho-D-ribosyl)glycinamide (10-formyl THF route)
Step 1 of 1: phosphoribosylglycinamide formyltransferase 1 (EC 2.1.2.2). Genes: purN (SAMN05444274_10575, A0A1M5BBP7)
  N(1)-(5-phospho-beta-D-ribosyl)glycinamide + (6R)-10-formyltetrahydrofolate = N(2)-formyl-N(1)-(5-phospho-beta-D-ribosyl)glycinamide + (6S)-5,6,7,8-tetrahydrofolate + H(+) [RHEA:15053]

Sub-pathway: 5-amino-1-(5-phospho-D-ribosyl)imidazole from N(2)-formyl-N(1)-(5-phospho-D-ribosyl)glycinamide
Step 1 of 2: phosphoribosylformylglycinamidine synthase (EC 6.3.5.3). Genes: purL (SAMN05444274_11022, A0A1M5EU66)
  N(2)-formyl-N(1)-(5-phospho-beta-D-ribosyl)glycinamide + L-glutamine + ATP + H2O = 2-formamido-N(1)-(5-O-phospho-beta-D-ribosyl)acetamidine + L-glutamate + ADP + phosphate + H(+) [RHEA:17129]
Step 2 of 2: phosphoribosylformylglycinamidine cyclo-ligase (EC 6.3.3.1). Genes: SAMN05444274_10557 (A0A1M5BA93)
  2-formamido-N(1)-(5-O-phospho-beta-D-ribosyl)acetamidine + ATP = 5-amino-1-(5-phospho-beta-D-ribosyl)imidazole + ADP + phosphate + H(+) [RHEA:23032]

Sub-pathway: 5-amino-1-(5-phospho-D-ribosyl)imidazole-4-carboxylate from 5-amino-1-(5-phospho-D-ribosyl)imidazole (N5-CAIR route)
Step 2 of 2: 5-(carboxyamino)imidazole ribonucleotide mutase (EC 5.4.99.18). Genes: purE (SAMN05444274_103319, A0A1M4YDA4)
  5-carboxyamino-1-(5-phospho-D-ribosyl)imidazole + H(+) = 5-amino-1-(5-phospho-D-ribosyl)imidazole-4-carboxylate [RHEA:13193]

Sub-pathway: 5-amino-1-(5-phospho-D-ribosyl)imidazole-4-carboxamide from 5-amino-1-(5-phospho-D-ribosyl)imidazole-4-carboxylate
Step 1 of 2: phosphoribosylaminoimidazolesuccinocarboxamide synthase (EC 6.3.2.6). Genes: purC (SAMN05444274_104369, A0A1M5ALE5)
  5-amino-1-(5-phospho-D-ribosyl)imidazole-4-carboxylate + L-aspartate + ATP = (2S)-2-[5-amino-1-(5-phospho-beta-D-ribosyl)imidazole-4-carboxamido]succinate + ADP + phosphate + 2 H(+) [RHEA:22628]
Step 2 of 2: adenylosuccinate lyase (EC 4.3.2.2). Genes: SAMN05444274_10898 (A0A1M5E5U8)
  (2S)-2-[5-amino-1-(5-phospho-beta-D-ribosyl)imidazole-4-carboxamido]succinate = 5-amino-1-(5-phospho-beta-D-ribosyl)imidazole-4-carboxamide + fumarate [RHEA:23920]
  N(6)-(1,2-dicarboxyethyl)-AMP = fumarate + AMP [RHEA:16853]

Sub-pathway: formate from 10-formyl-5,6,7,8-tetrahydrofolate
Step 1 of 1: formyltetrahydrofolate deformylase (EC 3.5.1.10). Genes: purU (SAMN05444274_10377, A0A1M4XPC2)
  (6R)-10-formyltetrahydrofolate + H2O = (6S)-5,6,7,8-tetrahydrofolate + formate + H(+) [RHEA:19833]
